N(7)-methylguanine-tRNA biosynthesis in Actinacidiphila yanglinensis

Class: tRNA modification. Proteins placed by automatic annotation (unreviewed entries).

Member: tRNA (guanine(46)-N(7))-methyltransferase (EC 2.1.1.33). Genes: trmB (SAMN05216223_104151, A0A1H5YTR0)
  guanosine(46) in tRNA + S-adenosyl-L-methionine = N(7)-methylguanosine(46) in tRNA + S-adenosyl-L-homocysteine [RHEA:42708]
